Organism: Floricoccus tropicus. Proteins placed by automatic annotation (unreviewed entries).

Member: non-specific protein-tyrosine kinase (EC 2.7.10.2). Genes: BG261_06740 (A0A1E8GM43)
  L-tyrosyl-[protein] + ATP = O-phospho-L-tyrosyl-[protein] + ADP + H(+) [RHEA:10596]
Other members. Genes: BG261_06735 (A0A1E8GK75)

Pathway: capsule polysaccharide biosynthesis (capsule biogenesis) in Floricoccus tropicus.
